Purine nucleoside salvage in Armadillidium nasatum

Class: Purine metabolism. Proteins placed by automatic annotation (unreviewed entries).

Member: purine-nucleoside phosphorylase (EC 2.4.2.1). Genes: PNP_1 (Anas_09271, A0A5N5TPN1)
  guanosine + phosphate = alpha-D-ribose 1-phosphate + guanine [RHEA:13233]
  inosine + phosphate = alpha-D-ribose 1-phosphate + hypoxanthine [RHEA:27646]
  2'-deoxyguanosine + phosphate = 2-deoxy-alpha-D-ribose 1-phosphate + guanine [RHEA:27738]
  2'-deoxyinosine + phosphate = 2-deoxy-alpha-D-ribose 1-phosphate + hypoxanthine [RHEA:27750]
Member: purine-nucleoside phosphorylase (EC 2.4.2.1). Genes: MTAP (Anas_11758, A0A5N5TEZ9)
  a purine D-ribonucleoside + phosphate = a purine nucleobase + alpha-D-ribose 1-phosphate [RHEA:19805]
